Organism: Aquabacterium lacunae. Proteins placed by automatic annotation (unreviewed entries).

Other members. Genes: EYS42_16505 (A0A4Q9H0Y8)

Pathway: L-methionine biosynthesis via salvage pathway (amino-acid biosynthesis) in Aquabacterium lacunae.
